One subsystem of EMBL GEMs Acinetobacter tandoii DSM 14970 CIP 107469, a genome-scale metabolic model of Acinetobacter tandoii DSM 14970 CIP 107469: 5 reactions and 8 genes.
The model file names no subsystems; reactions are grouped by the subsystem or pathway that their identifiers have in BiGG, VMH, KEGG or MetaCyc, so a group may be only a fragment of its pathway.

1. Glutamine synthetase, EC 6.3.1.2
   ATP + L-Glutamate + Ammonium -> ADP + L-Glutamine + H+ + Phosphate  (cytosol)
   Genes: WP_016165894.1 or WP_026441088.1

2. Glutaminase, EC 6.3.5.5
   L-Glutamine + H2O -> L-Glutamate + Ammonium  (cytosol)
   Genes: WP_016167318.1 or WP_016167979.1

3. Glutamate dehydrogenase  NAD, EC 1.4.1.4
   L-Glutamate + H2O + Nicotinamide adenine dinucleotide -> 2-Oxoglutarate + H+ + Nicotinamide adenine dinucleotide - reduced + Ammonium  (cytosol)
   Genes: WP_016165650.1 or gdhA

4. Glutamate dehydrogenase (NADP), EC 1.4.1.4
   L-Glutamate + H2O + Nicotinamide adenine dinucleotide phosphate <-> 2-Oxoglutarate + H+ + Nicotinamide adenine dinucleotide phosphate - reduced + Ammonium  (cytosol)
   Genes: WP_016165650.1 or gdhA

5. Glutamate synthase (NADPH), EC 1.4.1.13
   2-Oxoglutarate + L-Glutamine + H+ + Nicotinamide adenine dinucleotide phosphate - reduced -> 2 L-Glutamate + Nicotinamide adenine dinucleotide phosphate  (cytosol)
   Genes: WP_016168700.1 and WP_016168701.1

Genes: WP_016165894.1, WP_026441088.1, WP_016165650.1, gdhA, WP_016167318.1, WP_016167979.1, WP_016168700.1, WP_016168701.1

Subsystem: Glutamate metabolism